glycine biosynthesis I in Chlorella ohadii
Subsystem of Chlorella Ohadii GEM (fayazsoleymani/c_ohadii_GEM), a genome-scale metabolic model of Chlorella ohadii. It holds 3 reactions and 1 gene.

- UMP [mitochondrion] => UMP [cytoplasm]. tRXN_UMP_mi_cy, no gene assigned.
- H+ + NADPH + L-aspartyl-4-phosphate => phosphate + NADP+ + L-aspartate 4-semialdehyde in the mitochondrion. aspartate-semialdehyde dehydrogenase;aspartate semialdehyde dehydrogenase;aspartate-beta-semialdehyde dehydrogenase (EC 1.2.1.11), encoded by KAI7841084.1.
- Anthranilate [chloroplast] => anthranilate [cytoplasm]. tRXN_ANTHRANILATE_ch_cy, no gene assigned. Closed in the default model.